Organism: Oryza barthii
Source: ObarthiiCyc enzyme list, placed on PMN pathways by enzyme name (computationally predicted pathway/genome database)

Reactions in order:
1. 3-(4-hydroxyphenyl)pyruvate + dioxygen => CO2 + homogentisate (EC 1.13.11.27)
   enzyme: 4-hydroxyphenylpyruvate dioxygenase, encoded by OBART02G05190
2. all-trans-nonaprenyl diphosphate + homogentisate + H+ => 2-methyl-6-all-trans-nonaprenyl-1,4-benzoquinol + CO2 + diphosphate (EC 2.5.1.117)
   enzyme: homogentisate solanyltransferase, encoded by OBART12G04800, OBART05G10890, OBART07G19680, OBART02G23320
3. S-adenosyl-L-methionine + 2-methyl-6-all-trans-nonaprenyl-1,4-benzoquinol => plastoquinol-9 + S-adenosyl-L-homocysteine + H+ (EC 2.1.1.295)
   enzyme: 2-methyl-6-solanyl-1,4-benzoquinone methyltransferase, encoded by OBART07G05030, OBART12G18810

Genes (7): OBART02G05190, OBART12G04800, OBART05G10890, OBART07G19680, OBART02G23320, OBART07G05030, OBART12G18810

The pathway described above is: plastoquinol-9 biosynthesis I

Identifier: PWY-1581
Synonyms: plastoquinone biosynthesis I; plastoquinone-9 biosynthesis I; plastoquinol biosynthesis I
Pathway class: Plastoquinol Biosynthesis
Part of: superpathway of plastoquinol biosynthesis
Evidence in the reference record: computational, experimental
References: PMID 11959123, 20400515

Summary (from the reference record of this pathway):
Plastoquinone, like ubiquinone, is a benzoquinone electron carrier. Plastoquinone is a member of the photosynthetic electron transport chain and is also a cofactor involved in the desaturation of phytoene in the synthesis of carotenoid, a photosynthetic pigment. It is found in higher plants, cyanobacteria and red, brown and green algae. Plastoquinone was isolated originally in in 1946 from alfalfa, but was not identified at the time. It was rediscovered in 1959 and its structure described in the same year (see [PMID 7022156]). The pathway for the biosynthesis of plastoquinone in plants starts with 3-(4-hydroxyphenyl)pyruvate, which is converted to homogentisate. homogentisate is a branching point in the formation of plastoquinones and tocopherols. The committed step in plastoquinone biosynthesis is condensation of homogentisate and all-trans-nonaprenyl diphosphate, which is catalyzed by homogentisate solanyltransferase. A different enzyme (homogentisate phytyltransferase) catalyzes the condensation of homogentisate with phytyl diphosphate, the committed step for biosynthesis of tocopherols (see vitamin E biosynthesis (tocopherols)). There is some indication that the pathway for plastoquinone biosynthesis in cyanobacteria may be different than that of plants. Inactivation of the cyanobacterial MONOMER-13901, which catalyzes the conversion of 3-(4-hydroxyphenyl)pyruvate to homogentisate, while abolishing tocopherol biosynthesis, had no effect on the synthesis of plastoquinone [PMID 12123828]. This finding suggests that plastoquinone may be synthesized in cyanobacteria by a different pathway. However, such an alternative pathway has not been described.
